Clusters of the STRING functional association network
Organism: Oryctolagus cuniculus
Each line gives the genes, then the name.

ZNF609, MIB1, SHPRH, ZMYM4, ZKSCAN1, ZNF536, NHS -> Mixed, incl. Zinc finger protein 608/609, and NHS-like
TAF1A, TAF1D, NIT1, TTF1, G1SR26_RABIT, G1SV28_RABIT, FHIT, C3orf38, LOC103350157, G1TXZ9_RABIT, HINT2, HIC1, TAF1C, ENSOCUP00000040693, TAF1B, RALGAPA1, UBTF -> RNA polymerase transcription factor SL1 complex, and HIT domain
TAF1A, TAF1D, TTF1, G1SV28_RABIT, LOC103350157, G1TXZ9_RABIT, HINT2, TAF1C, TAF1B, UBTF -> RNA polymerase transcription factor SL1 complex, and Histidine triad (HIT) protein
TAF1A, TAF1D, LOC103350157, TAF1C, TAF1B -> RNA polymerase transcription factor SL1 complex
NFATC2IP, LOC100348409, ZNF317, ZFAT, SYAP1 -> Mixed, incl. BSD domain superfamily, and Ubiquitin-2 like Rad60 SUMO-like
H1-1, LONRF1, MATN2, PURG, C8orf48, LONRF3, LOC100346681, ENSOCUP00000036199, ENSOCUP00000038514, LOC100347458, LONRF3-2 -> Mixed, incl. jmjN domain, and ATP-dependent protease La (LON) substrate-binding domain
LONRF1, MATN2, C8orf48, LONRF3, LONRF3-2 -> ATP-dependent protease La (LON) substrate-binding domain , and Matrilin, coiled-coil domain superfamily
G1SEP4_RABIT, IBTK, DNAJC17, ZHX3, LRRK1, TBC1D31, FAM83A, TMSB10, ZHX1, ZHX2, HOMEZ, ZNF568-2, RAB5IF, ENSOCUP00000030303, DHX35, ABTB1, ENSOCUP00000046125, ZNF568 -> Mixed, incl. Homez, homeobox domain, and Protein N-terminal glutamine amidohydrolase, alpha beta roll
ZHX3, TBC1D31, FAM83A, TMSB10, ZHX1, ZHX2, HOMEZ, ZNF568-2, RAB5IF, DHX35, ABTB1, ZNF568 -> Mixed, incl. Homez, homeobox domain, and Glutamatergic neuron differentiation
ZHX3, TBC1D31, FAM83A, ZHX2, RAB5IF, DHX35 -> Mixed, incl. ZHX, C2H2 finger domain, and FAM83, N-terminal
G1SEP4_RABIT, IBTK, DNAJC17, LRRK1, ENSOCUP00000030303, ENSOCUP00000046125 -> Mixed, incl. Protein N-terminal glutamine amidohydrolase, alpha beta roll, and C-terminal of Roc, COR, domain
ABCF1, C6orf136, NRM, MPHOSPH9, SCARB2, RNF39, KLHL42, OR1M1, DNHD1, TCF19, ZFAND3, TARBP1, P4HTM, NBEA, MAB21L1, CCDC169, C5orf24, BHLHA15, ATP13A3, RNF34, ZFAND6 -> Mostly uncharacterized, incl. AN1-like Zinc finger, and Polyamine transport
OR1M1, DNHD1, ZFAND3, TARBP1, P4HTM, NBEA, MAB21L1, CCDC169, C5orf24, BHLHA15, ATP13A3 -> Mostly uncharacterized, incl. Polyamine transport, and A20-like zinc finger
OR1M1, DNHD1, ZFAND3, TARBP1, P4HTM, BHLHA15 -> Mixed, incl. A20-like zinc finger, and SpoU rRNA Methylase family
ABCF1, C6orf136, NRM, MPHOSPH9, SCARB2, RNF39, KLHL42, TCF19, RNF34, ZFAND6 -> Mixed, incl. DNA endoreduplication, and Tubulin N-acetyltransferase activity
ABCF1, C6orf136, NRM, RNF39, TCF19 -> Mixed, incl. DNA endoreduplication, and Tubulin N-acetyltransferase activity
MPHOSPH9, SCARB2, KLHL42, RNF34, ZFAND6 -> Mixed, incl. Regulation of glucosylceramidase activity, and M-phase phosphoprotein 9
ELP2, ELP1, QTRT2, TYW3, LOC100354908, OSGEP, YRDC, DPH2, ELP5, C9orf64, URM1, G1T253_RABIT, DPH1, TRMT5, G1T805_RABIT, DPH3, TYW5, AMMECR1, ERGIC2, G1TDY8_RABIT, NMT2, PXMP2, G1TIA0_RABIT, TRMT12, GON7, AK6, QTRT1, TPRKB, RER1, ELP6, LAGE3, CTU1, TP53RK, LCMT2, DPH5, API5, TEX261, ERGIC3, DPH6, ENSOCUP00000034763, ENSOCUP00000035555, ENSOCUP00000035573, OSGEPL1, ENSOCUP00000039179, LMAN2, ELP4, MOCS3, TMBIM6, ERGIC1, LMAN2L, ELP3, RNF135, SERGEF, LOC100350993 -> tRNA modification, and Synthesis of diphthamide-EEF2
ELP2, ELP1, TYW3, LOC100354908, DPH2, ELP5, URM1, DPH1, TRMT5, G1T805_RABIT, DPH3, TYW5, AMMECR1, G1TDY8_RABIT, PXMP2, G1TIA0_RABIT, TRMT12, ELP6, CTU1, LCMT2, DPH5, DPH6, ENSOCUP00000035573, ENSOCUP00000039179, ELP4, MOCS3, ELP3, SERGEF -> Mixed, incl. tRNA wobble uridine modification, and Wybutosine metabolic process
ELP2, ELP1, DPH2, ELP5, URM1, DPH1, DPH3, G1TDY8_RABIT, G1TIA0_RABIT, ELP6, CTU1, DPH5, DPH6, ENSOCUP00000039179, ELP4, MOCS3, ELP3, SERGEF -> tRNA wobble uridine modification, and Synthesis of diphthamide-EEF2
ELP2, ELP1, ELP5, URM1, G1TIA0_RABIT, ELP6, CTU1, ELP4, MOCS3, ELP3 -> Elongator holoenzyme complex, and Protein urmylation
ELP1, ELP5, ELP6, ELP4, ELP3 -> Elongator holoenzyme complex
DPH2, DPH1, DPH3, DPH5, DPH6 -> Synthesis of diphthamide-EEF2
TYW3, LOC100354908, TRMT5, TYW5, LCMT2, ENSOCUP00000035573 -> Wybutosine metabolic process, and SAM-dependent methyltransferase TRM5/TYW2-type
QTRT2, OSGEP, YRDC, C9orf64, G1T253_RABIT, ERGIC2, NMT2, GON7, AK6, QTRT1, TPRKB, RER1, LAGE3, TP53RK, API5, TEX261, ERGIC3, ENSOCUP00000034763, ENSOCUP00000035555, OSGEPL1, LMAN2, TMBIM6, ERGIC1, LMAN2L, RNF135, LOC100350993 -> Mixed, incl. tRNA threonylcarbamoyladenosine modification, and Endoplasmic reticulum vesicle transporter
QTRT2, C9orf64, G1T253_RABIT, ERGIC2, AK6, QTRT1, RER1, API5, TEX261, ERGIC3, ENSOCUP00000035555, LMAN2, TMBIM6, ERGIC1, LMAN2L, RNF135 -> Mixed, incl. Endoplasmic reticulum vesicle transporter, and tRNA-guanine transglycosylation
C9orf64, ERGIC2, RER1, TEX261, ERGIC3, ENSOCUP00000035555, LMAN2, ERGIC1, LMAN2L, RNF135 -> Endoplasmic reticulum vesicle transporter, and Legume-like lectin
ERGIC2, RER1, TEX261, ERGIC3, ENSOCUP00000035555 -> Endoplasmic reticulum vesicle transporter, and Skeletal muscle acetylcholine-gated channel clustering
QTRT2, G1T253_RABIT, AK6, QTRT1, API5, TMBIM6 -> Mixed, incl. Queuine tRNA-ribosyltransferase, and Adenylate kinase isoenzyme 6
OSGEP, YRDC, TPRKB, LAGE3, TP53RK, OSGEPL1 -> tRNA threonylcarbamoyladenosine modification, and EKC/KEOPS complex
UBL3, UFL1, UFC1, G1SMJ5_RABIT, UFSP2, DDRGK1, SKOR2, ALKAL1, UBA5, ENSOCUP00000028161, ENSOCUP00000030177, CDK5RAP3, ENSOCUP00000043079, UFM1 -> Protein ufmylation, and UBL3-like
UFL1, UFC1, UFSP2, DDRGK1, UBA5, CDK5RAP3, UFM1 -> Protein ufmylation
NT5DC1, LRATD2, FAM83B, AAGAB, NT5DC4, RECQL, G1SZ32_RABIT, G1SZH2_RABIT, TIAM2, VWA5B2, RNF10, NT5DC3, MORC1, ANKRD34A, TMEM40, MORC2, TICRR, LRWD1, RELT, ZNF362, MTBP, KIF9, VRK3, ENSOCUP00000044665, FBXO42, L3MBTL3 -> Mostly uncharacterized, incl. 5 nucleotidase family, and Histidine kinase-, DNA gyrase B-, and HSP90-like ATPase
NT5DC1, LRATD2, NT5DC4, TIAM2, VWA5B2, ANKRD34A, TICRR, LRWD1, RELT, ZNF362, MTBP, KIF9, ENSOCUP00000044665 -> Mixed, incl. 5 nucleotidase family, and Protein LRATD1/ LRATD2
VWA5B2, TICRR, RELT, MTBP, KIF9 -> Mixed, incl. Traversing start control point of mitotic cell cycle, and TNF receptor family, RELT
AAGAB, RECQL, RNF10, MORC1, MORC2, FBXO42, L3MBTL3 -> Mixed, incl. Histidine kinase-, DNA gyrase B-, and HSP90-like ATPase, and Extrinsic component of postsynaptic density membrane
TDRKH, PIWIL4, DND1, DDX25, PIWIL2, RNF17, IL31RA, DDX4, LOC103351985, ASZ1, G1TE95_RABIT, PIWIL3, G1THE1_RABIT, HENMT1, PIWIL1, TDRD9, G1TX08_RABIT, LOC103351982, ZGLP1, TDRD5, U3KLW2_RABIT, U3KMF7_RABIT, LOC103351980, U3KNH5_RABIT, TDRD7, FAM240B, TDRD15, TDRD12, MAEL, TDRD1, STK31, TDRD6, MOV10L1, GTSF1, ENSOCUP00000047049, MIER3 -> P granule, and Tudor domain
TDRKH, PIWIL4, DND1, DDX25, PIWIL2, RNF17, DDX4, LOC103351985, ASZ1, PIWIL3, G1THE1_RABIT, HENMT1, PIWIL1, TDRD9, LOC103351982, ZGLP1, TDRD5, U3KLW2_RABIT, U3KMF7_RABIT, LOC103351980, U3KNH5_RABIT, TDRD7, TDRD15, TDRD12, MAEL, TDRD1, TDRD6, MOV10L1, GTSF1, ENSOCUP00000047049 -> P granule
TDRKH, PIWIL4, DND1, DDX25, PIWIL2, RNF17, DDX4, LOC103351985, ASZ1, PIWIL3, HENMT1, PIWIL1, TDRD9, LOC103351982, ZGLP1, TDRD5, TDRD7, TDRD15, TDRD12, MAEL, TDRD1, TDRD6, MOV10L1, GTSF1, ENSOCUP00000047049 -> piRNA metabolic process, and piRNA binding
TDRKH, PIWIL4, DND1, DDX25, PIWIL2, RNF17, DDX4, ASZ1, PIWIL3, PIWIL1, TDRD9, TDRD5, TDRD7, TDRD15, TDRD12, MAEL, TDRD1, TDRD6, MOV10L1, ENSOCUP00000047049 -> piRNA metabolic process, and piRNA binding
